Lime1
Organism: Mus musculus (translated from human by orthology)
Identifier: Q9EQR5
Protein name: Lck-interacting transmembrane adapter 1

Regulation collected from pathway and interaction resources:
1. Lck (Proto-oncogene tyrosine-protein kinase LCK) activates Lime1 [HPRD, NetPath, PhosphoPoint, SPIKE, Wang; PMID 14610044]
2. Lyn (Tyrosine-protein kinase Lyn) activates Lime1 [HPRD, PhosphoPoint, SPIKE, Wang; PMID 16249387]
3. Phosphorylation at Tyr242 by Lck [PhosphoSite]
4. Phosphorylation at Tyr261 by Lck [PhosphoSite]
5. Binding partners, no direction known: Grb2 [HPRD, NetPath, SPIKE, Wang; PMID 16249387]; Pik3r1 [NetPath, Wang; PMID 16249387]; Pik3r2 [NetPath, Wang; PMID 16249387]; Plcg2 [HPRD, NetPath, SPIKE, Wang; PMID 16249387]